Pathway: Phenylalanine, tyrosine and tryptophan biosynthesis - Thiomicrospira microaerophila
KEGG pathway tmh00400
Organism: Thiomicrospira microaerophila (Prokaryotes > Bacteria > other Gammaproteobacteria > Thiomicrospira)
Derived from the reference map by orthology, which does not show that the pathway is active here.
Class: Metabolism > Amino acid metabolism

## Shikimate pathway, phosphoenolpyruvate + erythrose-4P => chorismate (module M00022, complete in this genome)
1) Phosphoenolpyruvate + D-Erythrose 4-phosphate => 2-Dehydro-3-deoxy-D-arabino-heptonate 7-phosphate. Phosphoenolpyruvate + D-Erythrose 4-phosphate + H2O <=> 2-Dehydro-3-deoxy-D-arabino-heptonate 7-phosphate + Orthophosphate (R01826, EC 2.5.1.54). Catalysed by 3-deoxy-7-phosphoheptulonate synthase: JX580_07220.
2) 2-Dehydro-3-deoxy-D-arabino-heptonate 7-phosphate => 3-Dehydroquinate. 2-Dehydro-3-deoxy-D-arabino-heptonate 7-phosphate <=> 3-Dehydroquinate + Orthophosphate (R03083, EC 4.2.3.4). Catalysed by 3-dehydroquinate synthase: aroB (JX580_10515).
3) 3-Dehydroquinate <=> 3-Dehydroshikimate. 3-Dehydroquinate <=> 3-Dehydroshikimate + H2O (R03084, EC 4.2.1.10). Catalysed by 3-dehydroquinate dehydratase II: aroQ (JX580_05485).
4) 3-Dehydroshikimate <=> Shikimate. Shikimate + NADP+ <=> 3-Dehydroshikimate + NADPH + H+ (R02413, EC 1.1.1.25). Catalysed by shikimate dehydrogenase: aroE (JX580_10675).
5) Shikimate => Shikimate 3-phosphate. ATP + Shikimate <=> ADP + Shikimate 3-phosphate (R02412, EC 2.7.1.71). Catalysed by shikimate kinase: aroK (JX580_10520).
6) Shikimate 3-phosphate <=> 5-O-(1-Carboxyvinyl)-3-phosphoshikimate. Phosphoenolpyruvate + Shikimate 3-phosphate <=> Orthophosphate + 5-O-(1-Carboxyvinyl)-3-phosphoshikimate (R03460, EC 2.5.1.19). Catalysed by cyclohexadieny/prephenate dehydrogenase / 3-phosphoshikimate 1-carboxyvinyltransferase: aroA (JX580_04275).
7) 5-O-(1-Carboxyvinyl)-3-phosphoshikimate => Chorismate. 5-O-(1-Carboxyvinyl)-3-phosphoshikimate <=> Chorismate + Orthophosphate (R01714, EC 4.2.3.5). Catalysed by chorismate synthase: aroC (JX580_03430).

## Tryptophan biosynthesis, chorismate => tryptophan (module M00023, complete in this genome)
1) Chorismate => Anthranilate. Chorismate + Ammonia <=> Anthranilate + Pyruvate + H2O (R00985, EC 4.1.3.27). Catalysed by anthranilate synthase component I: JX580_10255; anthranilate synthase component II: JX580_10250. Alternatively: Chorismate + L-Glutamine <=> Anthranilate + Pyruvate + L-Glutamate (R00986, EC 4.1.3.27). Catalysed by anthranilate synthase component I: JX580_10255; anthranilate synthase component II: JX580_10250.
2) Anthranilate <=> N-(5-Phospho-D-ribosyl)anthranilate. N-(5-Phospho-D-ribosyl)anthranilate + Diphosphate <=> Anthranilate + 5-Phospho-alpha-D-ribose 1-diphosphate (R01073, EC 2.4.2.18). Catalysed by anthranilate phosphoribosyltransferase: trpD (JX580_10245).
3) N-(5-Phospho-D-ribosyl)anthranilate <=> 1-(2-Carboxyphenylamino)-1-deoxy-D-ribulose 5-phosphate (R03509, EC 5.3.1.24). Catalysed by phosphoribosylanthranilate isomerase: JX580_02825.
4) 1-(2-Carboxyphenylamino)-1-deoxy-D-ribulose 5-phosphate <=> Indoleglycerol phosphate. 1-(2-Carboxyphenylamino)-1-deoxy-D-ribulose 5-phosphate <=> Indoleglycerol phosphate + CO2 + H2O (R03508, EC 4.1.1.48). Catalysed by indole-3-glycerol phosphate synthase: trpC (JX580_10240).
5) Indoleglycerol phosphate <=> L-Tryptophan. L-Serine + Indoleglycerol phosphate <=> L-Tryptophan + D-Glyceraldehyde 3-phosphate + H2O (R02722, EC 4.2.1.20). Catalysed by tryptophan synthase alpha chain: JX580_02835; tryptophan synthase beta chain: trpB (JX580_02830), trpB (JX580_09605).

## Tyrosine biosynthesis, chorismate => arogenate => tyrosine (module M00040, partly present)
1) Chorismate <=> Prephenate (R01715, EC 5.4.99.5). Catalysed by chorismate mutase / prephenate dehydratase: pheA (JX580_04260).
2) Prephenate => L-Arogenate. Reaction R01731. No gene is listed for this step.
3) L-Arogenate => L-Tyrosine. L-Arogenate + NAD+ <=> L-Tyrosine + CO2 + NADH + H+ (R00732, EC 1.3.1.43). Catalysed by cyclohexadieny/prephenate dehydrogenase / 3-phosphoshikimate 1-carboxyvinyltransferase: aroA.

## Further reactions
  Prephenate => Phenylpyruvate. Prephenate <=> Phenylpyruvate + H2O + CO2 (R01373, EC 4.2.1.51). Catalysed by chorismate mutase / prephenate dehydratase: pheA.
  Phenylpyruvate <=> L-Phenylalanine. L-Phenylalanine + 2-Oxoglutarate <=> Phenylpyruvate + L-Glutamate (R00694, EC 2.6.1.1, 2.6.1.9). Catalysed by aspartate aminotransferase: JX580_02165; histidinol-phosphate aminotransferase: JX580_03320, JX580_04265.
  Prephenate <=> 3-(4-Hydroxyphenyl)pyruvate. Prephenate + NAD+ <=> 3-(4-Hydroxyphenyl)pyruvate + CO2 + NADH + H+ (R01728, EC 1.3.1.12). Catalysed by cyclohexadieny/prephenate dehydrogenase / 3-phosphoshikimate 1-carboxyvinyltransferase: aroA.
  3-(4-Hydroxyphenyl)pyruvate <=> L-Tyrosine. L-Tyrosine + 2-Oxoglutarate <=> 3-(4-Hydroxyphenyl)pyruvate + L-Glutamate (R00734, EC 2.6.1.1, 2.6.1.9). Catalysed by aspartate aminotransferase: JX580_02165; histidinol-phosphate aminotransferase: JX580_03320, JX580_04265.
  L-Arogenate => L-Phenylalanine. L-Arogenate <=> L-Phenylalanine + H2O + CO2 (R00691, EC 4.2.1.51). Catalysed by chorismate mutase / prephenate dehydratase: pheA.
  Indoleglycerol phosphate <=> Indole. Indoleglycerol phosphate <=> Indole + D-Glyceraldehyde 3-phosphate (R02340, EC 4.2.1.20). Catalysed by tryptophan synthase alpha chain: JX580_02835; tryptophan synthase beta chain: trpB.
  Indole => L-Tryptophan. L-Serine + Indole <=> L-Tryptophan + H2O (R00674, EC 4.2.1.20). Catalysed by tryptophan synthase alpha chain: JX580_02835; tryptophan synthase beta chain: trpB.

## Modules complete in this genome
  Shikimate pathway, phosphoenolpyruvate + erythrose-4P => chorismate (M00022)
  Tryptophan biosynthesis, chorismate => tryptophan (M00023)
